One subsystem of Gut microbiome atlas model msp_0971, a genome-scale metabolic model of Bacteroides sartorii (metagenomic species pangenome msp_0971): 4 reactions.
The model file names no subsystems; reactions are grouped by the subsystem or pathway that their identifiers have in BiGG, VMH, KEGG or MetaCyc, so a group may be only a fragment of its pathway.

- NADH + 2 H+ + Hydroxylamine → H2O + NAD + NH3 in the cytosol. Ammonia:(acceptor) oxidoreductase (EC 1.7.1.10, 1.7.99.1), no gene assigned.
- 2 H2O + R-CN ⇌ NH3 + Carboxylic acid in the cytosol. Nitrile aminohydrolase (EC 3.5.5.1, 3.5.5.2, 3.5.5.5, 3.5.5.7), no gene assigned.
- ADP + Carbamoylphosphate → ATP + H+ + Carbamate in the cytosol. ATP:carbamate phosphotransferase (EC 2.7.2.2), no gene assigned.
- O2 + FMNH2 + Ethylnitronate → H2O + FMN + Acetaldehyde + Nitrite in the cytosol. ethylnitronate:oxygen 2-oxidoreductase (nitrite-forming) (EC 1.13.12.16), no gene assigned.

Subsystem: Nitrogen metabolism